Starch and sucrose metabolism - Phycisphaera mikurensis
KEGG pathway phm00500
Organism: Phycisphaera mikurensis (Prokaryotes > Bacteria > Planctomycetota > Phycisphaera)
The steps and any description are KEGG's general ones. This genome's genes are matched to them by orthology.
Class: Metabolism > Carbohydrate metabolism

Reactions
  Amylose <=> Starch (R02110, EC 2.4.1.18). Catalysed by 1,4-alpha-glucan branching enzyme: PSMK_24020.
  UDP-glucose => Amylose. UDP-glucose + Amylose <=> UDP + Amylose (R00292, EC 2.4.1.11). Catalysed by glycogen synthase: PSMK_02050; glycogen synthase: PSMK_19070, PSMK_25280.
  D-Glucose 1-phosphate => CDP-glucose. CTP + D-Glucose 1-phosphate <=> Diphosphate + CDP-glucose (R00956, EC 2.7.7.33). Catalysed by glucose-1-phosphate cytidylyltransferase: rfbF (PSMK_02730).
  D-Glucose => D-Glucose 6-phosphate. ATP + D-Glucose <=> ADP + D-Glucose 6-phosphate (R00299, EC 2.7.1.2). Catalysed by glucokinase: glk (PSMK_28480).
  D-Glucose 6-phosphate <=> D-Fructose 6-phosphate (R00771, EC 5.3.1.9). Catalysed by glucose-6-phosphate isomerase: pgi (PSMK_27490).
  UDP-glucose + D-Glucose 6-phosphate => alpha,alpha'-Trehalose 6-phosphate. UDP-glucose + alpha-D-Glucose 6-phosphate <=> UDP + alpha,alpha'-Trehalose 6-phosphate (R02737, EC 2.4.1.15). Catalysed by trehalose 6-phosphate synthase/phosphatase: PSMK_18560.
  alpha,alpha'-Trehalose 6-phosphate => alpha,alpha-Trehalose. alpha,alpha'-Trehalose 6-phosphate + H2O <=> alpha,alpha-Trehalose + Orthophosphate (R02778, EC 3.1.3.12). Catalysed by trehalose 6-phosphate synthase/phosphatase: PSMK_18560.
  Cellobiose => D-Glucose. Cellobiose + H2O <=> 2 D-Glucose (R00306, EC 3.2.1.21). Catalysed by beta-glucosidase: PSMK_23440.
  Cellulose => Cellodextrin. Cellulose + H2O <=> Cellulose + Cellodextrin (R11307, EC 3.2.1.4). Catalysed by endoglucanase: PSMK_10370.
  Cellodextrin => Cellobiose + D-Glucose. Cellodextrin + (n-2) H2O <=> (n-2) D-Glucose + Cellobiose (R02887, EC 3.2.1.21). Catalysed by beta-glucosidase: PSMK_23440.
  Cellodextrin <=> Cellobiose (R11308, EC 3.2.1.4). Catalysed by endoglucanase: PSMK_10370.
  Starch => D-Glucose. Starch + H2O <=> D-Glucose + Starch (R01790, EC 3.2.1.3). Catalysed by glucoamylase: PSMK_13400.
  Starch <=> Dextrin + Maltose (R02112, EC 3.2.1.1, 3.2.1.133). Catalysed by alpha-amylase: PSMK_01280; cyclomaltodextrinase / maltogenic alpha-amylase / neopullulanase: PSMK_19040; alpha-amylase: PSMK_24260.
  Dextrin => D-Glucose. Dextrin + H2O <=> D-Glucose + Dextrin (R01791, EC 3.2.1.3). Catalysed by glucoamylase: PSMK_13400.
  Cyclomaltodextrin => Maltodextrin. Cyclomaltodextrin + H2O <=> Maltodextrin (R03122, EC 3.2.1.54). Catalysed by cyclomaltodextrinase / maltogenic alpha-amylase / neopullulanase: PSMK_19040.
  Maltodextrin => Maltose. Maltodextrin + H2O <=> Maltose (R11262, EC 3.2.1.1, 3.2.1.133). Catalysed by alpha-amylase: PSMK_01280; cyclomaltodextrinase / maltogenic alpha-amylase / neopullulanase: PSMK_19040; alpha-amylase: PSMK_24260.
  Sucrose => D-Glucose + D-Fructose. Sucrose + H2O <=> D-Fructose + D-Glucose (R00801, EC 3.2.1.26). Catalysed by beta-fructofuranosidase: PSMK_09430, PSMK_24240.
  D-Fructose => D-Fructose 6-phosphate. ATP + D-Fructose <=> ADP + D-Fructose 6-phosphate (R00760, EC 2.7.1.4). Catalysed by fructokinase: PSMK_03910.
  Sucrose 6-phosphate => D-Fructose + D-Glucose 6-phosphate. Sucrose 6-phosphate + H2O <=> D-Fructose + D-Glucose 6-phosphate (R03921, EC 3.2.1.26). Catalysed by beta-fructofuranosidase: PSMK_09430, PSMK_24240.
  beta-D-Glucoside => D-Glucose. beta-D-Glucoside + H2O <=> D-Glucose + ROH (R03527, EC 3.2.1.21). Catalysed by beta-glucosidase: PSMK_23440.
